NAD biosynthesis I (from aspartate)

Organism: Glycine soja
Source: Plant Reactome R-GSO-1119384

Inferred computationally, by protein orthology, from the curated rice pathway; names of forms and residue numbers follow that pathway's proteins.

Parent pathway: Cofactor biosyntheses

Steps, following the curated links (steps without a link are placed after those that make their inputs):

Reaction 1: O2+L-aspartate->H2O2+iminoaspartate
L-Asp [cytosol] + O2 [cytosol] → iminoaspartate [cytoplasm] + H2O2 [cytosol]
Catalyst: LOC114411685 [cytosol], oxidoreductase activity, acting on the CH-NH2 group of donors, oxygen as acceptor (EC 1.4.3)
Where:
  L-Asp = L-aspartate(1-)
  iminoaspartate = iminoaspartic acid
Next: step 2

Reaction 2: iminoaspartate+dihydroxy-acetone-phosphate->quinolinate+H2O+phosphate
iminoaspartate [cytoplasm] + DHAP [cytosol] → 2 H2O [cytosol] + Pi [cytosol] + QUIN [cytosol]
Catalyst: LOC114393249 [cytosol], quinolinate synthetase A activity
Where:
  DHAP = glycerone phosphate(2-)
  QUIN = quinolinate(2-)
Next: step 3

Reaction 3: Nicotinate-nucleotide pyrophosphorylase (carboxylating)
PRPP + QUIN → CO2 + PPi + NAMN
Takes place in: cytosol
Catalyst: Homologues of nicotinate-nucleotide pyrophosphorylase (LOC_OS09G38060.1), nicotinate-nucleotide diphosphorylase (carboxylating) activity (EC 2.4.2.19)
Where:
  PRPP = 5-O-phosphonato-alpha-D-ribofuranosyl diphosphate(5-)
  NAMN = nicotinate D-ribonucleotide(2-)
  Homologues of nicotinate-nucleotide pyrophosphorylase (LOC_OS09G38060.1) = any of LOC114367971, LOC114397453

Reaction 4: NAD(+) synthetase (glutamine-hydrolysing)
ATP + H2O + L-Gln + NAAD → AMP + L-Glu + NAD+ + PPi
Takes place in: cytosol
Catalyst: Homologues of glutamine-dependent NAD (LOC_OS07G07260.1), NAD+ synthase (glutamine-hydrolyzing) activity (EC 6.3.5.1)
Where:
  L-Gln = L-glutamine zwitterion
  NAAD = deamido-NAD(2-)
  L-Glu = L-glutamate(1-)
  Homologues of glutamine-dependent NAD (LOC_OS07G07260.1) = any of LOC114421095, LOC114413481

Members (6): LOC114367971, LOC114393249, LOC114397453, LOC114411685, LOC114413481, LOC114421095